Organism: Allium sativum
Source: MapMan bin assignment (PLAZA 5.0)

Genes assigned to this bin (2):
- Asa0G03235
- Asa8G04032

MapMan bin: Carbohydrate metabolism > plastidial glycolysis > enolase
Identifier: 3.12.7
Parent bin: Carbohydrate metabolism > plastidial glycolysis
